# Mismatch repair - Cyanobium gracile
KEGG pathway cgc03430
Organism: Cyanobium gracile (Prokaryotes > Bacteria > Cyanobacteriota > Cyanobium)
Projected from a reference pathway through KEGG orthologs, so not all of it need apply to this organism.
Class: Genetic Information Processing > Replication and repair

Genes
Cyagr_2276: DNA mismatch repair protein MutS [K03555]
Cyagr_1461: MutS2 family protein [K07456]
Cyagr_2155: DNA/RNA helicase, superfamily I [K03657; EC 5.6.2.4]
Cyagr_1589: exodeoxyribonuclease VII, large subunit [K03601; EC 3.1.11.6]
Cyagr_1590: exonuclease VII small subunit [K03602; EC 3.1.11.6]
Cyagr_0715: single-stranded-DNA-specific exonuclease RecJ [K07462; EC 3.1.-.-]
Cyagr_2224: single stranded DNA-binding protein [K03111]
Cyagr_0442: DNA-directed DNA polymerase III PolC [K02337; EC 2.7.7.7]
Cyagr_2391: DNA polymerase III, beta subunit [K02338; EC 2.7.7.7]
Cyagr_2297: DNA polymerase III, subunit gamma/tau [K02343; EC 2.7.7.7]
Cyagr_2279: DNA polymerase III, delta subunit [K02340; EC 2.7.7.7]
Cyagr_2920: hypothetical protein [K02341; EC 2.7.7.7]
Cyagr_0422: DNA polymerase III epsilon subunit-like 3'-5' exonuclease [K02342; EC 2.7.7.7]
Cyagr_1089: DNA polymerase III epsilon subunit-like 3'-5' exonuclease [K02342; EC 2.7.7.7]
Cyagr_2694: DNA ligase, NAD-dependent [K01972; EC 6.5.1.2]
